Organism: Octadecabacter antarcticus 307. Proteins placed by automatic annotation (unreviewed entries).

Sub-pathway: UDP from UMP (UMPK route)
Step 1 of 1: UMP kinase (EC 2.7.4.22). Genes: pyrH (OAN307_c23680, M9R886)
  UMP + ATP = UDP + ADP [RHEA:24400]

Sub-pathway: CTP from UDP
Step 2 of 2: CTP synthase (glutamine hydrolyzing) (EC 6.3.4.2). Genes: pyrG (OAN307_c16140, M9R4Z1)
  UTP + L-glutamine + ATP + H2O = CTP + L-glutamate + ADP + phosphate + 2 H(+) [RHEA:26426]
  UTP + NH4(+) + ATP = CTP + ADP + phosphate + 2 H(+) [RHEA:16597]
  L-glutamine + H2O = L-glutamate + NH4(+) [RHEA:15889]

Pathway: CTP biosynthesis via de novo pathway (pyrimidine metabolism) in Octadecabacter antarcticus 307.
